Glutathione metabolism in Exophiala aquamarina CBS 119918

Class: Sulfur metabolism. Proteins placed by automatic annotation (unreviewed entries).

Member: glutathione gamma-glutamate hydrolase (EC 3.4.19.13); gamma-glutamyltransferase (EC 2.3.2.2). Genes: A1O9_11887 (A0A072NXY8)
  glutathione + H2O = L-cysteinylglycine + L-glutamate [RHEA:28807]
  an N-terminal (5-L-glutamyl)-[peptide] + an alpha-amino acid = 5-L-glutamyl amino acid + an N-terminal L-alpha-aminoacyl-[peptide] [RHEA:23904]
  an S-substituted glutathione + H2O = an S-substituted L-cysteinylglycine + L-glutamate [RHEA:59468]
